A KEGG organism pathway
Organism: Paracoccus sp. Arc7-R13 (Prokaryotes > Bacteria > Alphaproteobacteria > Paracoccus)
Genes are placed on KEGG's reference pathway by orthology. The organism may not use every step.

Reaction sequence 1:
1) D-Fructose 6-phosphate <=> D-Mannose 6-phosphate. D-Mannose 6-phosphate <=> D-Fructose 6-phosphate (R00772, EC 5.3.1.8). Catalysed by mannose-1-phosphate guanylyltransferase / mannose-6-phosphate isomerase: EOJ32_08760.
2) D-Mannose 6-phosphate <=> D-Mannose 1-phosphate (R01818, EC 5.4.2.8). Catalysed by phosphomannomutase: EOJ32_01480.
3) D-Mannose 1-phosphate => GDP-mannose. GTP + D-Mannose 1-phosphate <=> Diphosphate + GDP-mannose (R00885, EC 2.7.7.13). Catalysed by mannose-1-phosphate guanylyltransferase / mannose-6-phosphate isomerase: EOJ32_08760.

Further reactions:
  D-Fructose => D-Fructose 6-phosphate. ATP + D-Fructose <=> ADP + D-Fructose 6-phosphate (R00760, EC 2.7.1.4). Catalysed by fructokinase: EOJ32_14500.
  D-Fructose 6-phosphate => D-Fructose 1,6-bisphosphate. ATP + D-Fructose 6-phosphate <=> ADP + D-Fructose 1,6-bisphosphate (R00756, EC 2.7.1.11). Catalysed by 6-phosphofructokinase 2: EOJ32_04555.
  D-Fructose 1,6-bisphosphate => D-Fructose 6-phosphate. D-Fructose 1,6-bisphosphate + H2O <=> D-Fructose 6-phosphate + Orthophosphate (R00762, EC 3.1.3.11). Catalysed by fructose-1,6-bisphosphatase I: EOJ32_02625, EOJ32_06640; fructose-1,6-bisphosphatase II / sedoheptulose-1,7-bisphosphatase: glpX (EOJ32_05120).
  D-Fructose 1,6-bisphosphate <=> D-Glyceraldehyde 3-phosphate. D-Fructose 1,6-bisphosphate <=> Glycerone phosphate + D-Glyceraldehyde 3-phosphate (R01068, EC 4.1.2.13). Catalysed by fructose-bisphosphate aldolase, class II: EOJ32_06645; fructose-bisphosphate aldolase, class I: EOJ32_11140.
  D-Glyceraldehyde 3-phosphate <=> Glycerone phosphate (R01015, EC 5.3.1.1). Catalysed by triosephosphate isomerase (TIM): EOJ32_06535.
  D-Fructose 1-phosphate <=> Glycerone phosphate + D-Glyceraldehyde (R02568, EC 4.1.2.13). Catalysed by fructose-bisphosphate aldolase, class II: EOJ32_06645; fructose-bisphosphate aldolase, class I: EOJ32_11140.
  D-Mannose => D-Mannose 6-phosphate. Protein N(pi)-phospho-L-histidine + D-Mannose <=> Protein histidine + D-Mannose 6-phosphate (R02630, EC 2.7.1.191). Catalysed by mannose PTS system EIIA component: EOJ32_05390.
  2,4-Diketo-3-deoxy-L-fuconate => (S)-Lactate. 2,4-Diketo-3-deoxy-L-fuconate + H2O <=> (S)-Lactate + Pyruvate (R10691, EC 3.7.1.26). Catalysed by 2,4-didehydro-3-deoxy-L-rhamnonate hydrolase: EOJ32_04030.
  D-Sorbitol <=> D-Fructose. D-Sorbitol + NAD+ <=> D-Fructose + NADH + H+ (R00875, EC 1.1.1.-). Catalysed by galactitol 2-dehydrogenase / sorbitol dehydrogenase: EOJ32_13865.
  L-Fucose => L-Fucono-1,5-lactone. L-Fucose + NAD+ <=> L-Fucono-1,5-lactone + NADH + H+ (R08926, EC 1.1.1.122). Catalysed by D-threo-aldose 1-dehydrogenase: EOJ32_03990.
  L-Fucono-1,5-lactone => L-Fuconate. L-Fucono-1,5-lactone + H2O <=> L-Fuconate (R10689, EC 3.1.1.120). Catalysed by L-fucono-1,5-lactonase: EOJ32_03985.
  2-Dehydro-3-deoxy-L-fuconate => 2,4-Diketo-3-deoxy-L-fuconate. 2-Dehydro-3-deoxy-L-fuconate + NAD+ <=> 2,4-Diketo-3-deoxy-L-fuconate + NADH + H+ (R10690, EC 1.1.1.434). Catalysed by 2-dehydro-3-deoxy-L-fuconate 4-dehydrogenase: EOJ32_04025.
  Mannitol <=> D-Fructose. Mannitol + NAD+ <=> D-Fructose + NADH + H+ (R00868, EC 1.1.1.67). Catalysed by mannitol 2-dehydrogenase: EOJ32_13860.

Name of this pathway: Fructose and mannose metabolism - Paracoccus sp. Arc7-R13
KEGG pathway parr00051
Class: Metabolism > Carbohydrate metabolism

Modules complete in this genome:
  GDP-Man biosynthesis, Fru-6P => GDP-Man (M01000)
